Organism: Selaginella moellendorffii

Inferred computationally, by protein orthology, from the curated rice pathway; names of forms and residue numbers follow that pathway's proteins.

Steps in order:

Reaction 1: Phenylalanine ammonia-lyase
Inputs: L-Phe
Outputs: NH3 + trans-cinnamate
Compartment: cytosol
Catalysed by: Homologues of phenylalanine ammonia-lyase (LOC_OS04G43760.1), phenylalanine ammonia-lyase activity (EC 4.3.1.24)
Where:
  L-Phe = L-phenylalanine zwitterion
  trans-cinnamate = trans-cinnamic acid
  Homologues of phenylalanine ammonia-lyase (LOC_OS04G43760.1) = any of PAL3-1, PAL2-2, PAL3-2a, PAL4-2, PAL3-2b, PAL2-1, PAL4-1
Followed by: step 2

Reaction 2: Trans-cinnamate 4-monooxygenase
Inputs: trans-cinnamate + O2 + NADPH + H+
Outputs: H2O + NADP+ + 4-coumarate
Compartment: cytosol
Catalysed by: Homologues of cytochrome P450 (LOC_OS05G25640.1), trans-cinnamate 4-monooxygenase activity (EC 1.14.14.91)
Where:
  4-coumarate = trans-4-coumaric acid
  Homologues of cytochrome P450 (LOC_OS05G25640.1) = any of C4H1-1, C4H1-2

Participating genes (9): C4H1-1, C4H1-2, PAL2-1, PAL2-2, PAL3-1, PAL3-2a, PAL3-2b, PAL4-1, PAL4-2

Pathway: Phenylpropanoid biosynthesis, initial reactions
Plant Reactome R-SMO-1119582; GO: coumarin biosynthetic process (GO:0009805)

Part of: Secondary metabolism